AGORA2 Ureaplasma parvum serovar 14 str ATCC 33697: genome-scale metabolic model of Ureaplasma parvum serovar 14 str ATCC 33697 (version 2.01)
AGORA2 reconstructs the metabolism of human-associated microbes: drafts from KBase/ModelSEED refined with the DEMETER pipeline (Heinken et al. 2023, PMID 36658342).

The model has 525 reactions, 559 metabolites and 261 genes. Metabolites by compartment: cytosol 476, extracellular space 83.

Subsystems (reactions, genes):
- Exchange/demand reaction: 89, 111
- Transport, extracellular: 86, 16
- Glycerophospholipid metabolism: 83, 16
- Fatty acid synthesis: 48, 0
- Nucleotide interconversion: 34, 19
- Peptide metabolism: 18, 3
- Glycolysis/gluconeogenesis: 11, 12
- NAD metabolism: 10, 10
- Folate metabolism: 9, 8
- Pentose phosphate pathway: 9, 9
- Purine catabolism: 8, 4
- Pyrimidine catabolism: 7, 6
- Vitamin B12 metabolism: 6, 0
- CoA synthesis: 6, 0
- Pyrimidine synthesis: 5, 8
- Ubiquinone and other terpenoid-quinone biosynthesis: 5, 0
- Fructose and mannose metabolism: 5, 3
- Sulfur metabolism: 5, 5
- Arginine and proline metabolism: 4, 15
- Fatty acid oxidation: 4, 1
- Pyruvate metabolism: 4, 5
- Nucleotide salvage pathway: 4, 5
- Miscellaneous: 4, 3
- Valine, leucine, and isoleucine metabolism: 4, 0
- Methionine and cysteine metabolism: 3, 3
- Glutathione metabolism: 3, 4
- Reactions with no subsystem: 3, 8
- Xenobiotics metabolism: 3, 3
- Cell wall biosynthesis: 3, 3
- Vitamin A metabolism: 3, 2
- Propanoate metabolism: 3, 4
- Thiamine metabolism: 3, 2
- Aminosugar metabolism: 2, 1
- Atrazine degradation: 2, 2
- Terpenoid backbone biosynthesis: 2, 2
- Vitamin B2 metabolism: 2, 1
- Starch and sucrose metabolism: 2, 3
- Glutamate metabolism: 2, 2
- Glycine, serine, alanine, and threonine metabolism: 2, 0
- Glyoxylate and dicarboxylate metabolism: 2, 2
- Pentose and glucuronate interconversions: 2, 3
- Alanine and aspartate metabolism: 1, 1
- Beta-alanine metabolism: 1, 2
- Drug metabolism: 1, 1
- Nitrogen metabolism: 1, 0
- Urea cycle: 1, 0
- tRNA Charging: 1, 1
- Arachidonic acid metabolism: 1, 1
- Bile acid synthesis: 1, 1
- Lipopolysaccharide biosynthesis: 1, 2
- Histone phosphorylation: 1, 2
- Vitamin B6 metabolism: 1, 0
- Oxidative phosphorylation: 1, 2
- Nucleotide sugar metabolism: 1, 2
- ROS detoxification: 1, 1
- Others: 1, 2